Sulfur metabolism - Desulfovibrio falkowii
KEGG pathway dfk00920
Organism: Desulfovibrio falkowii (Prokaryotes > Bacteria > Thermodesulfobacteriota > Desulfovibrio)
Projected from a reference pathway through KEGG orthologs, so not all of it need apply to this organism.
Only part of this genome's gene assignments is listed here.
Class: Metabolism > Energy metabolism

Cysteine biosynthesis, serine => cysteine (module M00021, complete in this genome):
1. L-Serine => O-Acetyl-L-serine. L-Serine + Acetyl-CoA <=> O-Acetyl-L-serine + CoA (R00586, EC 2.3.1.30). Catalysed by serine O-acetyltransferase: epsC (ACF3NB_10105).
2. O-Acetyl-L-serine + Hydrogen sulfide => L-Cysteine. O-Acetyl-L-serine + Hydrogen sulfide <=> L-Cysteine + Acetate (R00897, EC 2.5.1.47). Catalysed by cysteine synthase: cysK (ACF3NB_10490).

Further reactions:
  Sulfate <=> Adenylyl sulfate. ATP + Sulfate <=> Diphosphate + Adenylyl sulfate (R00529, EC 2.7.7.4). Catalysed by sulfate adenylyltransferase: sat (ACF3NB_08825).
  Sulfite <=> Protein-trisulfide. Protein-trisulfide + NAD+ + 3 H2O <=> Protein dithiol + Sulfite + NADH + H+ (R00861, EC 1.8.1.22). Catalysed by dissimilatory sulfite reductase alpha subunit: dsrA (ACF3NB_06450), dsrA (ACF3NB_11655).
  Trithionate + HO- + NAD+ + 2 H2O <=> 3 HSO3- + NADH + H+ (R00295, EC 1.8.1.22). Catalysed by dissimilatory sulfite reductase alpha subunit: dsrA.

Modules complete in this genome:
  Cysteine biosynthesis, serine => cysteine (M00021)
